# Multi-process regulation > Rop-GTPase regulatory system > ROP GTPase effector activities

Organism: Musa acuminata
Source: MapMan bin assignment (PLAZA 5.0)

Multi-process regulation > Rop-GTPase regulatory system > ROP GTPase effector activities > GTPase effector (RIP) (12):
Ma01_g22570 Ma04_g08060 Ma04_g24560 Ma08_g18000 Ma10_g05380 Ma06_g28580 Ma09_g06280 Ma06_g34770 Ma05_g08860 Ma01_g21500 Ma08_g27910 Ma04_g15140

Multi-process regulation > Rop-GTPase regulatory system > ROP GTPase effector activities > GTPase effector (RIC) (13):
Ma01_g13830, Ma02_g01520, Ma02_g02140, Ma04_g25430, Ma05_g27520, Ma06_g23780, Ma07_g02760, Ma07_g03470, Ma07_g24300, Ma08_g00290, Ma10_g28970, Ma11_g13290, Ma11_g14990

Multi-process regulation > Rop-GTPase regulatory system > ROP GTPase effector activities > GTPase effector (BDR) (19):
Ma02_g15330, Ma02_g15420, Ma02_g23380, Ma03_g02110, Ma03_g30780, Ma04_g14210, Ma04_g34440, Ma04_g39120, Ma05_g31340, Ma06_g18290, Ma06_g25300, Ma06_g35840, Ma07_g00610, Ma07_g27890, Ma09_g25600, Ma10_g10100, Ma10_g11750, Ma10_g18100, Ma11_g22330

Identifier: 27.4.5
Parent bin: Multi-process regulation > Rop-GTPase regulatory system
Child terms with annotated genes: Multi-process regulation > Rop-GTPase regulatory system > ROP GTPase effector activities > GTPase effector (RIP) (12); Multi-process regulation > Rop-GTPase regulatory system > ROP GTPase effector activities > GTPase effector (RIC) (13); Multi-process regulation > Rop-GTPase regulatory system > ROP GTPase effector activities > GTPase effector (BDR) (19)
